Cytosolic glycolysis

Organism: Dioscorea rotundata
Source: Plant Reactome R-DRO-1119570; GO: glycolytic process (GO:0006096)

Inferred computationally, by protein orthology, from the curated rice pathway; names of forms and residue numbers follow that pathway's proteins.

Parent pathway: Carbohydrate metabolism

Steps, following the curated links (steps without a link are placed after those that make their inputs):

Step 1. Fructose 1,6-bisphosphate <=> dihydroxyacetone phosphate + glyceraldehyde 3-phosphate [cytosol]
F1,6PP => DHAP + GA3P
Compartment: cytosol
Catalyst: fructose-bisphosphate aldolase, fructose-bisphosphate aldolase activity (EC 4.1.2.13)
Where:
  F1,6PP = beta-D-fructofuranose 1,6-bisphosphate(4-)
  DHAP = glycerone phosphate(2-)
  GA3P = D-glyceraldehyde 3-phosphate(2-)
  fructose-bisphosphate aldolase = any of Homologues of fructose-bisphospate aldolase (LOC_OS01G67860.1)
  Homologues of fructose-bisphospate aldolase (LOC_OS01G67860.1) = any of LOC120275692, LOC120275719, LOC120275845
Leads to: step 2
Leads on, in another pathway, to: Fructose-bisphosphatase (in Calvin cycle); D-glyceraldehyde 3-phosphate <=> dihydroxyacetone phosphate (in Calvin cycle)

Step 2. D-glyceraldehyde 3-phosphate + NAD+ + orthophosphate <=> 1,3-bisphospho-D-glycerate + NADH + H+ [cytosol]
GA3P + NAD+ + Pi => 1,3BPG + NADH + H+
Compartment: cytosol
Catalyst: Homologues of glyceraldehyde-3-phosphate dehydrogenase (LOC_OS08G03290.1), glyceraldehyde-3-phosphate dehydrogenase (NAD+) (phosphorylating) activity (EC 1.2.1.12)
Where:
  1,3BPG = 3-phosphonato-D-glyceroyl phosphate(4-)
  Homologues of glyceraldehyde-3-phosphate dehydrogenase (LOC_OS08G03290.1) = any of LOC120270637, LOC120261482, LOC120276512
Leads to: step 3
Leads on, in another pathway, to: 1,3-bisphospho-D-glycerate + ADP <=> 3-phosphoglycerate + ATP (in Calvin cycle); Fructose 1,6-bisphosphate <=> dihydroxyacetone phosphate + glyceraldehyde 3-phosphate (in Calvin cycle)

Step 3. 1,3-bisphospho-D-glycerate + ADP <=> 3-phosphoglycerate + ATP [cytosol]
1,3BPG + ADP => 3PG + ATP
Compartment: cytosol
Catalyst: phosphoglycerate kinase, phosphoglycerate kinase activity (EC 2.7.2.3)
Where:
  3PG = 3-phosphonato-D-glycerate(3-)
  phosphoglycerate kinase = any of LOC120249514
Leads on, in another pathway, to: Glyceraldehyde-3-phosphate dehydrogenase (NAD(P)) (phosphorylating) (in Calvin cycle)

Step 4. alpha-D-glucose 6-phosphate <=> fructose-6-phosphate [cytosol]
G6P => Fru(6)P
Compartment: cytosol
Catalyst: glucose 6-phosphate isomerases, glucose-6-phosphate isomerase activity (EC 5.3.1.9)
Where:
  G6P = alpha-D-glucose 6-phosphate(2-)
  Fru(6)P = beta-D-fructofuranose 6-phosphate(2-)
  glucose 6-phosphate isomerases = any of LOC120257516, DRNTG_11412
Follows, from another pathway: Phosphoglucomutase (in Starch biosynthesis)

Genes (9): DRNTG_11412, LOC120249514, LOC120257516, LOC120261482, LOC120270637, LOC120275692, LOC120275719, LOC120275845, LOC120276512